A KEGG organism pathway
Organism: Nonomuraea phyllanthi (Prokaryotes > Bacteria > Actinomycetota > Nonomuraea)
Projected from a reference pathway through KEGG orthologs, so not all of it need apply to this organism.

Reactions:
* Cephalosporin C => Deacetylcephalosporin C. Cephalosporin C + H2O <=> Deacetylcephalosporin C + Acetate (R03062, EC 3.1.1.41). Catalysed by cephalosporin-C deacetylase: GBF35_21015, GBF35_32805.
* Cephalosporin C => (7R)-7-(5-Carboxy-5-oxopentanoyl)aminocephalosporinate. Cephalosporin C + H2O + Oxygen <=> (7R)-7-(5-Carboxy-5-oxopentanoyl)aminocephalosporinate + Ammonia + Hydrogen peroxide (R07400, EC 1.4.3.3). Catalysed by D-amino-acid oxidase: GBF35_50635.
* Penicillin => 6-Aminopenicillanate. Penicillin + H2O <=> Carboxylate + 6-Aminopenicillanate (R02170, EC 3.5.1.11). Catalysed by penicillin G amidase: GBF35_44415.
* Penicillin => Penicilloic acid. Penicillin + H2O <=> Penicilloic acid (R06363, EC 3.5.2.6). Catalysed by beta-lactamase class A: GBF35_06865, GBF35_31960.

Other genes on the map:
* GBF35_12680: peptidase C45 [K19200]
* bla (GBF35_36115): class

This pathway is Penicillin and cephalosporin biosynthesis - Nonomuraea phyllanthi.
KEGG pathway now00311
Class: Metabolism > Biosynthesis of other secondary metabolites

Penicillins (Penams) and cephalosporins (cephems) are beta-lactam antibiotics containing 6-aminopenicillanate (6-APA) and 7-aminocephalosporanate (7-ACA) nuclei, respectively. 6-APA and 7-ACA are key intermediates for a variety of semisynthetic penicillin and cephalosporin derivatives. Penicillins are produced only by fungi, while cephalosporins (including cephamycins) are produced by fungi and bacteria. Both antibiotics are synthesized from L-2-aminoadipate, L-cysteine and L-valine through a common pathway. It starts with the condensation of these three amino acids by the non-ribosomal peptide synthetase to form the tripeptide delta-(L-2-aminoadipyl)-L-cysteinyl-D-valine (ACV). The linear ACV tripeptide is then converted to bicyclic isopenicillin N by isopenicillin N synthase, in which the beta-lactam ring is formed. Isopenicillin N is the branch point of penicillin and cephalosporin pathways.
